RNA processing > organelle machinery > post-transcriptional gene expression regulation > plastidial rRNA processing factor (SOT1)
Populus trichocarpa, MapMan bin assignment (PLAZA 5.0)

Identifier: 16.11.5.8
Parent bin: RNA processing > organelle machinery > post-transcriptional gene expression regulation

Genes assigned to this bin (1):
- LOC18096950 (pentatricopeptide repeat-containing protein At5g46580, chloroplastic)
